Pathway: Galactose metabolism - Culicoides brevitarsis
KEGG pathway cbri00052
Organism: Culicoides brevitarsis (Eukaryotes > Animals > Insects > Diptera)
Projected from a reference pathway through KEGG orthologs, so not all of it need apply to this organism.
Class: Metabolism > Carbohydrate metabolism

[Galactose degradation, Leloir pathway, galactose => alpha-D-glucose-1P (module M00632, complete in this genome)]
1) D-Galactose <=> alpha-D-Galactose (R10619, EC 5.1.3.3). Catalysed by aldose 1-epimerase: 134829124, 134832351, 134834822.
2) alpha-D-Galactose => alpha-D-Galactose 1-phosphate. ATP + alpha-D-Galactose <=> ADP + alpha-D-Galactose 1-phosphate (R01092, EC 2.7.1.6). Catalysed by galactokinase: 134827143.
3) alpha-D-Galactose 1-phosphate + UDP-glucose <=> UDP-alpha-D-galactose + D-Glucose 1-phosphate. UDP-glucose + alpha-D-Galactose 1-phosphate <=> D-Glucose 1-phosphate + UDP-alpha-D-galactose (R00955, EC 2.7.7.12). Catalysed by UDPglucose--hexose-1-phosphate uridylyltransferase: Galt (134834832).
4) UDP-alpha-D-galactose <=> UDP-glucose. UDP-glucose <=> UDP-alpha-D-galactose (R00291, EC 5.1.3.2). Catalysed by UDP-glucose 4-epimerase: 134831207, Gale (134838103).

[Further reactions]
* D-Galactose <=> Galactitol. D-Galactose + NADH + H+ <=> Galactitol + NAD+ (R01093, EC 1.1.1.21). Catalysed by aldehyde reductase: 134829429, 134830176, 134830246, 134830268, 134830852.
* D-Tagatose 6-phosphate <=> D-Tagatose 1,6-bisphosphate. D-Tagatose 6-phosphate + ATP <=> D-Tagatose 1,6-bisphosphate + ADP (R03236, EC 2.7.1.11). Catalysed by 6-phosphofructokinase 1: Pfk (134832730).
* D-Tagatose 6-phosphate <=> D-Tagatose 1,6-bisphosphate. CTP + D-Tagatose 6-phosphate <=> CDP + D-Tagatose 1,6-bisphosphate (R03237, EC 2.7.1.11). Catalysed by 6-phosphofructokinase 1: Pfk.
* D-Tagatose 6-phosphate <=> D-Tagatose 1,6-bisphosphate. UTP + D-Tagatose 6-phosphate <=> UDP + D-Tagatose 1,6-bisphosphate (R03238, EC 2.7.1.11). Catalysed by 6-phosphofructokinase 1: Pfk.
* D-Tagatose 6-phosphate <=> D-Tagatose 1,6-bisphosphate. ITP + D-Tagatose 6-phosphate <=> IDP + D-Tagatose 1,6-bisphosphate (R03239, EC 2.7.1.11). Catalysed by 6-phosphofructokinase 1: Pfk.
* D-Galactose <=> Galactitol. D-Galactose + NADPH + H+ <=> Galactitol + NADP+ (R01095, EC 1.1.1.21). Catalysed by aldehyde reductase: 134829429, 134830176, 134830246, 134830268, 134830852.
* Lactose => alpha-D-Glucose + D-Galactose. Lactose + H2O <=> alpha-D-Glucose + D-Galactose (R01678, EC 3.2.1.23). Catalysed by beta-galactosidase: 134833575, 134834316.
* alpha-D-Glucose <=> alpha-D-Glucose 6-phosphate. ATP + alpha-D-Glucose <=> ADP + alpha-D-Glucose 6-phosphate (R01786, EC 2.7.1.1). Catalysed by hexokinase: 134828177, 134833458, Hex-A (134838230).
* Sucrose => D-Glucose + D-Fructose. Sucrose + H2O <=> D-Fructose + D-Glucose (R00801, EC 3.2.1.20). Catalysed by alpha-glucosidase: 134826941, 134827631, 134827632, 134828782, 134831124, 134831413, 134832225, 134832707, 134832716, 134833032, 134835713, 134835766, 134837084; lysosomal alpha-glucosidase: 134837304.
* D-Glucose 1-phosphate <=> UDP-glucose. UTP + D-Glucose 1-phosphate <=> Diphosphate + UDP-glucose (R00289, EC 2.7.7.9). Catalysed by UTP--glucose-1-phosphate uridylyltransferase: UGP (134836890).
* D-Glucose 1-phosphate <=> alpha-D-Glucose 6-phosphate (R00959, EC 5.4.2.2). Catalysed by phosphoglucomutase: Pgm1 (134829738).

[Modules complete in this genome]
* Galactose degradation, Leloir pathway, galactose => alpha-D-glucose-1P (M00632)
* UDP-Gal biosynthesis, Gal => UDP-Gal (M00554)
